L-methionine biosynthesis via de novo pathway in Chryseobacterium potabilaquae

Class: Amino-acid biosynthesis. Proteins placed by automatic annotation (unreviewed entries).

Sub-pathway: L-homocysteine from O-succinyl-L-homoserine
Step 1 of 1. Genes: mgl (CHRY9293_00543, A0A6N4X4K8)
  O-succinyl-L-homoserine + hydrogen sulfide = L-homocysteine + succinate [RHEA:27826]

Sub-pathway: L-homoserine from L-aspartate
Step 1 of 3: aspartate kinase (EC 2.7.2.4). Genes: lysC (CHRY9293_02961, A0A6N4X7C2)
  L-aspartate + ATP = 4-phospho-L-aspartate + ADP [RHEA:23776]
Step 1 of 3: aspartate kinase (EC 2.7.2.4); homoserine dehydrogenase (EC 1.1.1.3). Genes: thrA_2 (CHRY9293_01273, A0A6N4X6Z8)
  L-aspartate + ATP = 4-phospho-L-aspartate + ADP [RHEA:23776]
  L-homoserine + NAD(+) = L-aspartate 4-semialdehyde + NADH + H(+) [RHEA:15757]
  L-homoserine + NADP(+) = L-aspartate 4-semialdehyde + NADPH + H(+) [RHEA:15761]
Step 2 of 3: aspartate-semialdehyde dehydrogenase (EC 1.2.1.11). Genes: asd (CHRY9293_03085, A0A6N4XBJ8)
  L-aspartate 4-semialdehyde + phosphate + NADP(+) = 4-phospho-L-aspartate + NADPH + H(+) [RHEA:24284]
Step 3 of 3: homoserine dehydrogenase (EC 1.1.1.3). Genes: thrA_1 (CHRY9293_00544, A0A6N4X4P2)
  L-homoserine + NAD(+) = L-aspartate 4-semialdehyde + NADH + H(+) [RHEA:15757]
  L-homoserine + NADP(+) = L-aspartate 4-semialdehyde + NADPH + H(+) [RHEA:15761]

Sub-pathway: L-methionine from L-homocysteine (MetH route)
Step 1 of 1: methionine synthase (EC 2.1.1.13). Genes: metH_1 (CHRY9293_00541, A0A6N4X2S8)
  (6S)-5-methyl-5,6,7,8-tetrahydrofolate + L-homocysteine = (6S)-5,6,7,8-tetrahydrofolate + L-methionine [RHEA:11172]
